Murein Recycling in Polaromonas naphthalenivorans CJ2
Subsystem of EMBL GEMs Polaromonas naphthalenivorans CJ2, a genome-scale metabolic model of Polaromonas naphthalenivorans CJ2. It holds 32 reactions and 22 genes.
The model file names no subsystems; reactions are grouped by the subsystem or pathway that their identifiers have in BiGG, VMH, KEGG or MetaCyc, so a group may be only a fragment of its pathway.

1. D-alanine-D-alanine dipeptidase (ALAALAD), EC 3.4.13.22
   D-Alanyl-D-alanine + H2O → 2 D-Alanine  (cytosol)
   Genes: WP_011802928.1

2. Murein D,D-endopeptidase (murein5px4p) (periplasm) (MDDEP3pp)
   H2O + Two disacharide linked murein units, pentapeptide crosslinked tetrapeptide (A2pm->D-ala) (middle of chain) → Two linked disacharide pentapeptide and tetrapeptide murein units (uncrosslinked, middle of chain)  (periplasm)
   Genes: WP_011801121.1 or WP_011803209.1

3. Murein D,D-endopeptidase (murein4px4px4p) (periplasm) (MDDEP4pp)
   H2O + Three disacharide linked murein units (tetrapeptide crosslinked tetrapeptide (A2pm->D-ala) & tetrapeptide corsslinked tetrapeptide (A2pm->D-ala)) (middle of chain) → Three disacharide linked murein units (tetrapeptide crosslinked tetrapeptide (A2pm->D-ala), one uncrosslinked tetrapaptide) (middle of chain)  (periplasm)
   Genes: WP_011801121.1 or WP_011803209.1

4. Murein lytic transglycosylase (murein4px4p4p) (periplasm) (MLTGY4pp)
   Three disacharide linked murein units (tetrapeptide crosslinked tetrapeptide (A2pm->D-ala), one uncrosslinked tetrapaptide) (middle of chain) → N-Acetyl-D-glucosamine(anhydrous)N-Acetylmuramyl-tetrapeptide + Two disacharide linked murein units, tetrapeptide corsslinked tetrapeptide (A2pm->D-ala) (middle of chain)  (periplasm)
   Genes: WP_011799948.1 or WP_011800158.1 or WP_011800608.1 or WP_011800624.1 or WP_011803255.1 or WP_086000562.1

5. N-Acetyl-D-glucosamine(anhydrous)N-Acetylmuramyl-tetrapeptide amidase (periplasm) (AGM4PApp)
   N-Acetyl-D-glucosamine(anhydrous)N-Acetylmuramyl-tetrapeptide + H2O → L-alanine-D-glutamate-meso-2,6-diaminoheptanedioate-D-alanine + N-Acetyl-D-glucosamine(anhydrous)N-Acetylmuramic acid  (periplasm)
   Genes: WP_011800579.1

6. Tetrapeptide (LalaDgluMdapDala) transport via ABC system (periplasm) (4PEPTabcpp)
   ATP [cytosol] + H2O [cytosol] + L-alanine-D-glutamate-meso-2,6-diaminoheptanedioate-D-alanine [periplasm] → L-alanine-D-glutamate-meso-2,6-diaminoheptanedioate-D-alanine [cytosol] + ADP [cytosol] + H+ [cytosol] + Phosphate [cytosol]

7. Tetrapeptide L,D-carboxypeptidase (4PCP)
   L-alanine-D-glutamate-meso-2,6-diaminoheptanedioate-D-alanine + H2O → L-alanine-D-glutamate-meso-2,6-diaminoheptanedioate + D-Alanine  (cytosol)
   Genes: WP_011801385.1

8. UDP-N-acetylmuramate:L-alanyl-gamma-D-glutamyl-meso-diaminopimelate ligase (UM3PL)
   L-alanine-D-glutamate-meso-2,6-diaminoheptanedioate + ATP + UDP-N-acetylmuramate → ADP + H+ + Phosphate + UDP-N-acetylmuramoyl-L-alanyl-D-gamma-glutamyl-meso-2,6-diaminopimelate  (cytosol)
   Genes: WP_011802763.1

9. UDP-N-acetylmuramate:L-alanyl-gamma-D-glutamyl-meso-diaminopimelate-D-alanine ligase (UM4PL)
   L-alanine-D-glutamate-meso-2,6-diaminoheptanedioate-D-alanine + ATP + UDP-N-acetylmuramate → ADP + H+ + Phosphate + UDP-N-acetylmuramoyl-L-alanyl-D-gamma-glutamyl-meso-2,6-diaminopimelate-D-alanine  (cytosol)
   Genes: WP_011802763.1

10. UDP-N-acetylmuramoyl-L-alanyl-D-gamma-glutamyl-meso-2,6-diaminopimelate-D-alanine L,D-carboxypeptidase (UM4PCP)
   H2O + UDP-N-acetylmuramoyl-L-alanyl-D-gamma-glutamyl-meso-2,6-diaminopimelate-D-alanine → D-Alanine + UDP-N-acetylmuramoyl-L-alanyl-D-gamma-glutamyl-meso-2,6-diaminopimelate  (cytosol)
   Genes: WP_011801385.1

11. GlcNAc-anhMurNAc transport in via proton symport (periplasm) (AGMt2pp)
   N-Acetyl-D-glucosamine(anhydrous)N-Acetylmuramic acid [periplasm] + H+ [periplasm] → N-Acetyl-D-glucosamine(anhydrous)N-Acetylmuramic acid [cytosol] + H+ [cytosol]
   Genes: WP_011799587.1

12. N-Acetyl-D-glucosamine(anhydrous)N-Acetylmuramyl beta -1,4-N-acetylglucosaminidase (AGMH)
   N-Acetyl-D-glucosamine(anhydrous)N-Acetylmuramic acid + H2O → N-Acetyl-D-glucosamine + 1,6-anhydrous-N-Acetylmuramate  (cytosol)
   Genes: WP_011802427.1

13. N-acetylglucosamine kinase (ACGAMK), EC 2.7.1.59
   N-Acetyl-D-glucosamine + ATP → N-Acetyl-D-glucosamine 6-phosphate + ADP + H+  (cytosol)

14. 1,6-anhydrous-N-Acetylmuramate kinase (ANHMK)
   1,6-anhydrous-N-Acetylmuramate + ATP + H2O → N-acetylmuramate 6-phosphate + ADP + H+  (cytosol)
   Genes: WP_011799925.1

15. GlcNAc-anhMurNAc tetrapeptide transport in via proton symport (periplasm) (AGM4Pt2pp)
   N-Acetyl-D-glucosamine(anhydrous)N-Acetylmuramyl-tetrapeptide [periplasm] + H+ [periplasm] → N-Acetyl-D-glucosamine(anhydrous)N-Acetylmuramyl-tetrapeptide [cytosol] + H+ [cytosol]
   Genes: WP_011799587.1

16. N-Acetyl-D-glucosamine(anhydrous)N-Acetylmuramyl-tetrapeptide amidase (AGM4PA)
   N-Acetyl-D-glucosamine(anhydrous)N-Acetylmuramyl-tetrapeptide + H2O → L-alanine-D-glutamate-meso-2,6-diaminoheptanedioate-D-alanine + N-Acetyl-D-glucosamine(anhydrous)N-Acetylmuramic acid  (cytosol)
   Genes: WP_041376772.1

17. N-Acetyl-D-glucosamine(anhydrous)N-Acetylmuramyl-tetrapeptide L,D-carboxypeptidase (AGM4PCP)
   N-Acetyl-D-glucosamine(anhydrous)N-Acetylmuramyl-tetrapeptide + H2O → D-Alanine + N-Acetyl-D-glucosamine(anhydrous)N-Acetylmuramyl-tripeptide  (cytosol)
   Genes: WP_011801385.1

18. N-Acetyl-D-glucosamine(anhydrous)N-Acetylmuramyl-tripeptide amidase (AGM3PA)
   N-Acetyl-D-glucosamine(anhydrous)N-Acetylmuramyl-tripeptide + H2O → L-alanine-D-glutamate-meso-2,6-diaminoheptanedioate + N-Acetyl-D-glucosamine(anhydrous)N-Acetylmuramic acid  (cytosol)
   Genes: WP_041376772.1

19. N-Acetyl-D-glucosamine(anhydrous)N-Acetylmuramyl-tripeptide beta -1,4-N-acetylglucosaminidase (AGM3PH)
   N-Acetyl-D-glucosamine(anhydrous)N-Acetylmuramyl-tripeptide + H2O → N-Acetyl-D-glucosamine + 1,6-anhydrous-N-Acetylmuramyl-tripeptide  (cytosol)
   Genes: WP_011802427.1

20. Anhydrous-N-Acetylmuramyl-tripeptide amidase (AM3PA)
   1,6-anhydrous-N-Acetylmuramyl-tripeptide + H2O → L-alanine-D-glutamate-meso-2,6-diaminoheptanedioate + 1,6-anhydrous-N-Acetylmuramate  (cytosol)
   Genes: WP_041376772.1

21. N-Acetyl-D-glucosamine(anhydrous)N-Acetylmuramyl-tetrapeptide beta -1,4-N-acetylglucosaminidase (AGM4PH)
   N-Acetyl-D-glucosamine(anhydrous)N-Acetylmuramyl-tetrapeptide + H2O → N-Acetyl-D-glucosamine + 1,6-anhydrous-N-Acetylmuramyl-tetrapeptide  (cytosol)
   Genes: WP_011802427.1

22. Anhydrous-N-Acetylmuramyl-tetrapeptide amidase (AM4PA)
   1,6-anhydrous-N-Acetylmuramyl-tetrapeptide + H2O → L-alanine-D-glutamate-meso-2,6-diaminoheptanedioate-D-alanine + 1,6-anhydrous-N-Acetylmuramate  (cytosol)
   Genes: WP_041376772.1

23. Anhydrous-N-Acetylmuramyl-tetrapeptide L,D-carboxypeptidase (AM4PCP)
   1,6-anhydrous-N-Acetylmuramyl-tetrapeptide + H2O → D-Alanine + 1,6-anhydrous-N-Acetylmuramyl-tripeptide  (cytosol)
   Genes: WP_011801385.1

24. Murein D,D-endopeptidase (murein4px4p) (periplasm) (MDDEP1pp)
   H2O + Two disacharide linked murein units, tetrapeptide corsslinked tetrapeptide (A2pm->D-ala) (middle of chain) → Two linked disacharide tetrapeptide murein units (uncrosslinked, middle of chain)  (periplasm)
   Genes: WP_011801121.1 or WP_011803209.1

25. Murein lytic transglycosylase (murein4p4p) (periplasm) (MLTGY1pp)
   Two linked disacharide tetrapeptide murein units (uncrosslinked, middle of chain) → 2 N-Acetyl-D-glucosamine(anhydrous)N-Acetylmuramyl-tetrapeptide  (periplasm)
   Genes: WP_011799948.1 or WP_011800158.1 or WP_011800608.1 or WP_011800624.1 or WP_011803255.1 or WP_086000562.1

26. Murein L,D-endopeptidase (murein3px3p) (periplasm) (MLDEP1pp)
   H2O + Two disacharide linked murein units, tripeptide crosslinked tripeptide (A2pm->A2pm) (middle of chain) → Two linked disacharide tripeptide murein units (uncrosslinked, middle of chain)  (periplasm)
   Genes: WP_011800303.1 or WP_011800304.1 or WP_011801957.1 or WP_011802453.1 or WP_011803281.1 or WP_086000554.1

27. Murein lytic transglycosylase (murein3p3p) (periplasm) (MLTGY3pp)
   Two linked disacharide tripeptide murein units (uncrosslinked, middle of chain) → 2 N-Acetyl-D-glucosamine(anhydrous)N-Acetylmuramyl-tripeptide  (periplasm)
   Genes: WP_011799948.1 or WP_011800158.1 or WP_011800608.1 or WP_011800624.1 or WP_011803255.1 or WP_086000562.1

28. N-Acetyl-D-glucosamine(anhydrous)N-Acetylmuramyl-tripeptide amidase (periplasm) (AGM3PApp)
   N-Acetyl-D-glucosamine(anhydrous)N-Acetylmuramyl-tripeptide + H2O → L-alanine-D-glutamate-meso-2,6-diaminoheptanedioate + N-Acetyl-D-glucosamine(anhydrous)N-Acetylmuramic acid  (periplasm)
   Genes: WP_011800579.1

29. Tripeptide (LalaDgluMdap) transport via ABC system (periplasm) (3PEPTabcpp)
   ATP [cytosol] + H2O [cytosol] + L-alanine-D-glutamate-meso-2,6-diaminoheptanedioate [periplasm] → L-alanine-D-glutamate-meso-2,6-diaminoheptanedioate [cytosol] + ADP [cytosol] + H+ [cytosol] + Phosphate [cytosol]

30. GlcNAc-anhMurNAc tripeptide transport in via proton symport (periplasm) (AGM3Pt2pp)
   N-Acetyl-D-glucosamine(anhydrous)N-Acetylmuramyl-tripeptide [periplasm] + H+ [periplasm] → N-Acetyl-D-glucosamine(anhydrous)N-Acetylmuramyl-tripeptide [cytosol] + H+ [cytosol]
   Genes: WP_011799587.1

31. Murein L,D-endopeptidase (murein5px3p) (periplasm) (MLDEP2pp)
   H2O + Two disacharide linked murein units, pentapeptide corsslinked tripeptide (A2pm->A2pm) (middle of chain) → Two linked disacharide pentapeptide and tripeptide murein units (uncrosslinked, middle of chain)  (periplasm)
   Genes: WP_011800303.1 or WP_011800304.1 or WP_011801957.1 or WP_011802453.1 or WP_011803281.1 or WP_086000554.1

32. Murein lytic transglycosylase (murein4p3p) (periplasm) (MLTGY2pp)
   Two linked disacharide tetrapeptide and tripeptide murein units (uncrosslinked, middle of chain) → N-Acetyl-D-glucosamine(anhydrous)N-Acetylmuramyl-tripeptide + N-Acetyl-D-glucosamine(anhydrous)N-Acetylmuramyl-tetrapeptide  (periplasm)
   Genes: WP_011799948.1 or WP_011800158.1 or WP_011800608.1 or WP_011800624.1 or WP_011803255.1 or WP_086000562.1